Proteasome - Mycobacterium paraterrae
KEGG pathway mpaa03050
Organism: Mycobacterium paraterrae (Prokaryotes > Bacteria > Actinomycetota > Mycobacterium)
Projected from a reference pathway through KEGG orthologs, so not all of it need apply to this organism.
Class: Genetic Information Processing > Folding, sorting and degradation

Genes:
- arc (MKK62_11085): proteasome ATPase [K13527]
- prcA (MKK62_11115): proteasome subunit alpha [K03432; EC 3.4.25.1]
- prcB (MKK62_11110): proteasome subunit beta [K03433; EC 3.4.25.1]
